MapMan bin: Multi-process regulation > Rop-GTPase regulatory system > RopGEF guanine nucleotide exchange factor activities > exchange factor (DHR2)
Species: Coffea canephora
Database: MapMan bin assignment (PLAZA 5.0)
Identifier: 27.4.3.2
Parent bin: Multi-process regulation > Rop-GTPase regulatory system > RopGEF guanine nucleotide exchange factor activities

Genes assigned to this bin (2):
- Cc03_g11030
- Cc03_g16320
